One subsystem of EMBL GEMs Salimicrobium halophilum DSM 4771, a genome-scale metabolic model of Salimicrobium halophilum DSM 4771: 3 reactions and 2 genes.
The model file names no subsystems; reactions are grouped by the subsystem or pathway that their identifiers have in BiGG, VMH, KEGG or MetaCyc, so a group may be only a fragment of its pathway.

reaction | equation | compartment | EC | gene rule | PMID
Uroporphyrinogen methyltransferase | 2 S-Adenosyl-L-methionine + Uroporphyrinogen III → 2 S-Adenosyl-L-homocysteine + 2 H+ + Dihydrosirohydrochlorin | cytosol | 2.1.1.107 | WP_093193731.1 | -
Sirohydrochlorin dehydrogenase  NAD | NAD+ + Dihydrosirohydrochlorin → H+ + NADH + Sirohydrochlorin | cytosol | 1.3.1.76 | - | -
Sirohydrochlorin ferrochetalase | Fe2+ + Sirohydrochlorin → 2 H+ + Siroheme | cytosol | 4.99.1.4 | WP_093193732.1 | -

Subsystem: Coenzymes and prosthetic groups